L-proline biosynthesis in Legionella drozanskii LLAP-1

Class: Amino-acid biosynthesis. Proteins placed by automatic annotation (unreviewed entries).

Sub-pathway: L-glutamate 5-semialdehyde from L-glutamate
Step 1 of 2: glutamate 5-kinase (EC 2.7.2.11). Genes: proB (Ldro_2822, A0A0W0SMN1)
  L-glutamate + ATP = L-glutamyl 5-phosphate + ADP [RHEA:14877]
Step 2 of 2: glutamate-5-semialdehyde dehydrogenase (EC 1.2.1.41). Genes: proA_2 (Ldro_2821, A0A0W0SN29)
  L-glutamate 5-semialdehyde + phosphate + NADP(+) = L-glutamyl 5-phosphate + NADPH + H(+) [RHEA:19541]

Sub-pathway: L-proline from L-glutamate 5-semialdehyde
Step 1 of 1: pyrroline-5-carboxylate reductase (EC 1.5.1.2). Genes: proC (Ldro_2370, A0A0W0SS51)
  L-proline + NADP(+) = (S)-1-pyrroline-5-carboxylate + NADPH + 2 H(+) [RHEA:14109]
  L-proline + NAD(+) = (S)-1-pyrroline-5-carboxylate + NADH + 2 H(+) [RHEA:14105]
